Inositol phosphate metabolism in Pasteurella canis
Subsystem of 753.27 (emmamglass/PATHGENN), a genome-scale metabolic model of Pasteurella canis. It holds 4 reactions and 4 genes.
The model file names no subsystems; reactions are grouped by the subsystem or pathway that their identifiers have in BiGG, VMH, KEGG or MetaCyc, so a group may be only a fragment of its pathway.
Identifiers like pmv:PMCN06_0682 are KEGG genes, often of other species, which seem to stand in for this genome's matching genes.

1. 1D-myo-Inositol 1-phosphate phosphohydrolase (rxn30897_c), EC 3.1.3.25
   Inositol 1-phosphate + H2O → L-Inositol + Phosphate  (cytosol)
   Genes: pdag:4362423_00185

2. 1D-myo-Inositol 4-phosphate phosphohydrolase (rxn28169_c), EC 3.1.3.25
   Inositol 4-phosphate + H2O → Phosphate + L-Inositol  (cytosol)
   Genes: pdag:4362423_00185

3. scyllo-inositol:NADP+ oxidoreductase (rxn16801_c), EC 1.1.1.-, 1.1.1.371
   scyllo-Inositol + NADP ⇌ 2-Inosose + NADPH + H+  (cytosol)
   Genes: pmv:PMCN06_0682

4. D-Chiro-Inositol:Nad+ Oxidoreductase (rxn16798_c), EC 1.1.1.18, 1.1.1.369
   (+)-chiro-inositol + NAD ⇌ (2R,3R,4S,5S,6R)-2,3,4,5,6-pentahydroxycyclohexanone + NADH + H+  (cytosol)
   Genes: pbs:Plabr_1057 or eav:EH197_09605

Genes: pdag:4362423_00185, pmv:PMCN06_0682, pbs:Plabr_1057, eav:EH197_09605